LPS core biosynthesis in Vibrio fortis

Class: Bacterial outer membrane biogenesis. Proteins placed by automatic annotation (unreviewed entries).

Member: lipid IVA 3-deoxy-D-manno-octulosonic acid transferase (EC 2.4.99.12). Genes: VFDL14_15580 (A0A066UNJ2)
  lipid IVA (E. coli) + CMP-3-deoxy-beta-D-manno-octulosonate = alpha-Kdo-(2->6)-lipid IVA (E. coli) + CMP + H(+) [RHEA:28066]
Member: 3-deoxy-D-manno-octulosonic acid kinase (EC 2.7.1.166). Genes: kdkA (VFDL14_15460, A0A066URU1)
  an alpha-Kdo-(2->6)-lipid IVA + ATP = a 4-O-phospho-alpha-Kdo-(2->6)-lipid IVA + ADP + H(+) [RHEA:74271]
